Lipoprotein biosynthesis (signal peptide cleavage) in Streptomyces aidingensis

Class: Protein modification. Proteins placed by automatic annotation (unreviewed entries).

Other members. Genes: lspA (SAMN05421773_105287, A0A1I1LKY1)
